Organism: Zostera marina
Source: MapMan bin assignment (PLAZA 5.0)

Genes assigned to this bin (1):
- Zosma05g10450

MapMan bin: Vesicle trafficking > post-Golgi trafficking > target membrane fusion > membrane fusion complexes > non-SNARE-type phytolongin
Identifier: 22.3.5.1.6
Parent bin: Vesicle trafficking > post-Golgi trafficking > target membrane fusion > membrane fusion complexes
